Pathway: beta-Alanine metabolism - Metabacillus hrfriensis
KEGG pathway mhrf00410
Organism: Metabacillus hrfriensis (Prokaryotes > Bacteria > Bacilli > Metabacillus)
The steps and any description are KEGG's general ones. This genome's genes are matched to them by orthology.
Only part of this genome's gene assignments is listed here.
Class: Metabolism > Metabolism of other amino acids

[Reactions]
  3-Oxopropanoate => Acetyl-CoA. 3-Oxopropanoate + CoA + NAD+ <=> Acetyl-CoA + CO2 + NADH + H+ (R00705, EC 1.2.1.18, 1.2.1.27). Catalysed by malonate-semialdehyde dehydrogenase (acetylating) / methylmalonate-semialdehyde dehydrogenase: QLQ22_05365.
  3-Oxopropanoate => Acetyl-CoA. 3-Oxopropanoate + CoA + NADP+ <=> Acetyl-CoA + CO2 + NADPH + H+ (R00706, EC 1.2.1.18). Catalysed by malonate-semialdehyde dehydrogenase (acetylating) / methylmalonate-semialdehyde dehydrogenase: QLQ22_05365.
  beta-Alanine => Pantothenate. ATP + (R)-Pantoate + beta-Alanine <=> AMP + Diphosphate + Pantothenate (R02473, EC 6.3.2.1). Catalysed by pantoate--beta-alanine ligase: panC (QLQ22_16480).
  L-Aspartate => beta-Alanine. L-Aspartate <=> beta-Alanine + CO2 (R00489, EC 4.1.1.11). Catalysed by aspartate 1-decarboxylase: panD (QLQ22_16475).
  5,6-Dihydrouracil <=> Uracil. 5,6-Dihydrouracil + NAD+ <=> Uracil + NADH + H+ (R00977, EC 1.3.1.1). Catalysed by dihydropyrimidine dehydrogenase (NAD+) subunit PreA: preA (QLQ22_09775).
  5,6-Dihydrouracil <=> 3-Ureidopropionate. 5,6-Dihydrouracil + H2O <=> 3-Ureidopropionate (R02269, EC 3.5.2.2). Catalysed by dihydropyrimidinase: hydA (QLQ22_09780).
  3-Aminopropanal => beta-Alanine. 3-Aminopropanal + NAD+ + H2O <=> beta-Alanine + NADH + H+ (R00904, EC 1.2.1.3). Catalysed by aldehyde dehydrogenase (NAD+): QLQ22_01205.
  4-Aminobutyraldehyde => 4-Aminobutanoate. 4-Aminobutyraldehyde + NAD+ + H2O <=> 4-Aminobutanoate + NADH + H+ (R02549, EC 1.2.1.3). Catalysed by aldehyde dehydrogenase (NAD+): QLQ22_01205.
